A KEGG organism pathway
Organism: Verrucomicrobium sp. GAS474 (Prokaryotes > Bacteria > Verrucomicrobiota > Verrucomicrobium)
The steps and any description are KEGG's general ones. This genome's genes are matched to them by orthology.

[Reactions]
  L-Tyrosine <=> 3-(4-Hydroxyphenyl)pyruvate. L-Tyrosine + 2-Oxoglutarate <=> 3-(4-Hydroxyphenyl)pyruvate + L-Glutamate (R00734, EC 2.6.1.1, 2.6.1.9). Catalysed by aspartate aminotransferase: SAMN05444156_1906; histidinol-phosphate aminotransferase: SAMN05444156_2237.
  Prephenate => 3-(4-Hydroxyphenyl)pyruvate. Prephenate + NAD+ <=> 3-(4-Hydroxyphenyl)pyruvate + CO2 + NADH + H+ (R01728, EC 1.3.1.12). Catalysed by cyclohexadieny/prephenate dehydrogenase: SAMN05444156_2236.

Name of this pathway: Novobiocin biosynthesis - Verrucomicrobium sp. GAS474
KEGG pathway veg00401
Class: Metabolism > Biosynthesis of other secondary metabolites
